Glycolysis in Snodgrassella alvi

Class: Carbohydrate degradation. Proteins placed by automatic annotation (unreviewed entries).

Sub-pathway: D-glyceraldehyde 3-phosphate and glycerone phosphate from D-glucose
Step 2 of 4: glucose-6-phosphate isomerase (EC 5.3.1.9). Genes: pgi (BHC54_01570, A0A2N9X9P7)
  alpha-D-glucose 6-phosphate = beta-D-fructose 6-phosphate [RHEA:11816]
Step 4 of 4: fructose-bisphosphate aldolase (EC 4.1.2.13). Genes: BHC54_03990 (A0A2N9X7R8)
  beta-D-fructose 1,6-bisphosphate = D-glyceraldehyde 3-phosphate + dihydroxyacetone phosphate [RHEA:14729]

Sub-pathway: D-glyceraldehyde 3-phosphate from glycerone phosphate
Step 1 of 1: triose-phosphate isomerase (EC 5.3.1.1). Genes: tpiA (BHC54_03815, A0A2N9X8S2)
  D-glyceraldehyde 3-phosphate = dihydroxyacetone phosphate [RHEA:18585]

Sub-pathway: pyruvate from D-glyceraldehyde 3-phosphate
Step 2 of 5: phosphoglycerate kinase (EC 2.7.2.3). Genes: pgk (BHC54_06080, A0A2N9X4M2)
  (2R)-3-phosphoglycerate + ATP = (2R)-3-phospho-glyceroyl phosphate + ADP [RHEA:14801]
Step 3 of 5: phosphoglycerate mutase (2,3-diphosphoglycerate-dependent) (EC 5.4.2.11); phosphoglycerate mutase (2,3-diphosphoglycerate-independent) (EC 5.4.2.12). Genes: gpmI (BHC54_08925, A0A2N9X630)
  (2R)-2-phosphoglycerate = (2R)-3-phosphoglycerate [RHEA:15901]
Step 4 of 5: phosphopyruvate hydratase (EC 4.2.1.11). Genes: eno (BHC54_05170, A0A2N9X7C3)
  (2R)-2-phosphoglycerate = phosphoenolpyruvate + H2O [RHEA:10164]
